One subsystem of EMBL GEMs Spongiibacter marinus DSM 19753, a genome-scale metabolic model of Spongiibacter marinus DSM 19753: 3 reactions and 2 genes.
The model file names no subsystems; reactions are grouped by the subsystem or pathway that their identifiers have in BiGG, VMH, KEGG or MetaCyc, so a group may be only a fragment of its pathway.

1. HSDx, EC 1.1.1.3
   L-Homoserine + NAD+ ⇌ L-Aspartate 4-semialdehyde + H+ + NADH  (cytosol)
   Genes: WP_027872761.1

2. L-allo-Threonine Aldolase, EC 4.1.2.5
   L-Allo-threonine → Acetaldehyde + Glycine  (cytosol)
   Genes: WP_027873198.1

3. Threonine aldolase, EC 4.1.2.5
   L-Threonine → Acetaldehyde + Glycine  (cytosol)
   Genes: WP_027873198.1

Genes: WP_027872761.1, WP_027873198.1

Subsystem: Glycine, serine, alanine, and threonine metabolism